Biosynthesis of vancomycin group antibiotics - Streptomyces xiamenensis
KEGG pathway sxi01055
Organism: Streptomyces xiamenensis (Prokaryotes > Bacteria > Actinomycetota > Streptomyces)
Projected from a reference pathway through KEGG orthologs, so not all of it need apply to this organism.
Class: Metabolism > Metabolism of terpenoids and polyketides

Reactions:
* dTDP-glucose => dTDP-4-oxo-6-deoxy-D-glucose. dTDP-glucose <=> dTDP-4-oxo-6-deoxy-D-glucose + H2O (R06513, EC 4.2.1.46). Catalysed by dTDP-glucose 4,6-dehydratase: SXIM_35950.
* dTDP-4-oxo-6-deoxy-D-glucose => dTDP-3,4-dioxo-2,6-dideoxy-D-glucose. dTDP-4-oxo-6-deoxy-D-glucose <=> dTDP-3,4-dioxo-2,6-dideoxy-D-glucose + H2O (R05518, EC 4.2.1.159). Catalysed by dTDP-4-dehydro-6-deoxy-alpha-D-glucopyranose 2,3-dehydratase: SXIM_35760.
* dTDP-3,4-dioxo-2,6-dideoxy-D-glucose => dTDP-3-amino-2,3,6-trideoxy-4-keto-D-glucose. dTDP-3,4-dioxo-2,6-dideoxy-D-glucose + L-Glutamate <=> dTDP-3-amino-2,3,6-trideoxy-4-keto-D-glucose + 2-Oxoglutarate (R06631, EC 2.6.1.-). Catalysed by dTDP-3-amino-2,3,6-trideoxy-4-keto-D-glucose/dTDP-3-amino-3,4,6-trideoxy-alpha-D-glucose/dTDP-2,6-dideoxy-D-kanosamine transaminase: SXIM_35740.
* dTDP-3-amino-2,3,6-trideoxy-C-methyl-D-erythro-hexopyranos-4-ulose <=> dTDP-L-4-oxovancosamine (R06628, EC 5.1.3.-). Catalysed by 5-epimerase: SXIM_35750.
* 3,5-Dihydroxyphenylglyoxylate => 3,5-Dihydroxy-phenylglycine. 3,5-Dihydroxy-phenylglycine + 2-Oxoglutarate <=> 3,5-Dihydroxyphenylglyoxylate + L-Glutamate (R06634, EC 2.6.1.103). Catalysed by (S)-3,5-dihydroxyphenylglycine transaminase: SXIM_47470.
* L-Tyrosine + 4-Hydroxyphenylglyoxylate => 3-(4-Hydroxyphenyl)pyruvate + L-4-Hydroxyphenylglycine. 4-Hydroxyphenylglyoxylate + L-Tyrosine <=> L-4-Hydroxyphenylglycine + 3-(4-Hydroxyphenyl)pyruvate (R06626, EC 2.6.1.103). Catalysed by (S)-3,5-dihydroxyphenylglycine transaminase: SXIM_47470.
